Inositol phosphate metabolism - Volvox carteri f. nagariensis
KEGG pathway vcn00562
Organism: Volvox carteri f. nagariensis (Eukaryotes > Plants > Green algae > Chlorophyceae)
Derived from the reference map by orthology, which does not show that the pathway is active here.
Class: Metabolism > Carbohydrate metabolism

## Inositol phosphate metabolism, PI=> PIP2 => Ins(1,4,5)P3 => Ins(1,3,4,5)P4 (module M00130, partly present)
(1) 1-Phosphatidyl-D-myo-inositol => 1-Phosphatidyl-1D-myo-inositol 4-phosphate. ATP + 1-Phosphatidyl-D-myo-inositol <=> ADP + 1-Phosphatidyl-1D-myo-inositol 4-phosphate (R03361, EC 2.7.1.67). Catalysed by phosphatidylinositol 4-kinase B: VOLCADRAFT_57201.
(2) 1-Phosphatidyl-1D-myo-inositol 4-phosphate => 1-Phosphatidyl-D-myo-inositol 4,5-bisphosphate. ATP + 1-Phosphatidyl-1D-myo-inositol 4-phosphate <=> ADP + 1-Phosphatidyl-D-myo-inositol 4,5-bisphosphate (R03469, EC 2.7.1.68). Catalysed by 1-phosphatidylinositol-4-phosphate 5-kinase: VOLCADRAFT_106487.
(3) 1-Phosphatidyl-D-myo-inositol 4,5-bisphosphate => D-myo-Inositol 1,4,5-trisphosphate. 1-Phosphatidyl-D-myo-inositol 4,5-bisphosphate + H2O <=> D-myo-Inositol 1,4,5-trisphosphate + 1,2-Diacyl-sn-glycerol (R03435, EC 3.1.4.11). Catalysed by phosphatidylinositol phospholipase C, delta: VOLCADRAFT_86296.
(4) D-myo-Inositol 1,4,5-trisphosphate => 1D-myo-Inositol 1,3,4,5-tetrakisphosphate. Reaction R03433. No gene is listed for this step.

## Inositol phosphate metabolism, Ins(1,3,4)P3 => phytate (module M00132, partly present)
(1) 1D-myo-Inositol 1,3,4-trisphosphate => 1D-myo-Inositol 1,3,4,6-tetrakisphosphate. ATP + 1D-myo-Inositol 1,3,4-trisphosphate <=> ADP + 1D-myo-Inositol 1,3,4,6-tetrakisphosphate (R03429, EC 2.7.1.159). Catalysed by inositol-1,3,4-trisphosphate 5/6-kinase / inositol-tetrakisphosphate 1-kinase: VOLCADRAFT_97715.
(2) 1D-myo-Inositol 1,3,4,6-tetrakisphosphate => 1D-myo-Inositol 1,3,4,5,6-pentakisphosphate. ATP + 1D-myo-Inositol 1,3,4,6-tetrakisphosphate <=> ADP + 1D-myo-Inositol 1,3,4,5,6-pentakisphosphate (R03478, EC 2.7.1.140). Catalysed by inositol-polyphosphate multikinase: VOLCADRAFT_96388.
(3) 1D-myo-Inositol 1,3,4,5,6-pentakisphosphate => Phytic acid. Reaction R05202. No gene is listed for this step.

## Further reactions
  1D-myo-Inositol 1,3,4-trisphosphate => D-myo-Inositol 3,4-bisphosphate. 1D-myo-Inositol 1,3,4-trisphosphate + H2O <=> D-myo-Inositol 3,4-bisphosphate + Orthophosphate (R03427, EC 3.1.3.57). Catalysed by 3'(2'), 5'-bisphosphate nucleotidase / inositol polyphosphate 1-phosphatase: VOLCADRAFT_65837.
  1D-myo-Inositol 3-phosphate => myo-Inositol. 1D-myo-Inositol 3-phosphate + H2O <=> myo-Inositol + Orthophosphate (R01187, EC 3.1.3.25). Catalysed by inositol-phosphate phosphatase / L-galactose 1-phosphate phosphatase: VOLCADRAFT_78931.
  1-Phosphatidyl-D-myo-inositol => Inositol 1-phosphate. 1-Phosphatidyl-D-myo-inositol + H2O <=> Inositol 1-phosphate + 1,2-Diacyl-sn-glycerol (R03332, EC 3.1.4.11). Catalysed by phosphatidylinositol phospholipase C, delta: VOLCADRAFT_86296.
  Inositol 1-phosphate => myo-Inositol. Inositol 1-phosphate + H2O <=> myo-Inositol + Orthophosphate (R01185, EC 3.1.3.25). Catalysed by inositol-phosphate phosphatase / L-galactose 1-phosphate phosphatase: VOLCADRAFT_78931.
  3-Oxopropanoate => Acetyl-CoA. 3-Oxopropanoate + CoA + NAD+ <=> Acetyl-CoA + CO2 + NADH + H+ (R00705, EC 1.2.1.18, 1.2.1.27). Catalysed by malonate-semialdehyde dehydrogenase (acetylating) / methylmalonate-semialdehyde dehydrogenase: VOLCADRAFT_59269.
  3-Oxopropanoate => Acetyl-CoA. 3-Oxopropanoate + CoA + NADP+ <=> Acetyl-CoA + CO2 + NADPH + H+ (R00706, EC 1.2.1.18). Catalysed by malonate-semialdehyde dehydrogenase (acetylating) / methylmalonate-semialdehyde dehydrogenase: VOLCADRAFT_59269.
  Glycerone phosphate => D-Glyceraldehyde 3-phosphate. D-Glyceraldehyde 3-phosphate <=> Glycerone phosphate (R01015, EC 5.3.1.1). Catalysed by triosephosphate isomerase (TIM): VOLCADRAFT_109969.
  myo-Inositol => 1-Phosphatidyl-D-myo-inositol. CDP-diacylglycerol + myo-Inositol <=> CMP + 1-Phosphatidyl-D-myo-inositol (R01802, EC 2.7.8.11). Catalysed by CDP-diacylglycerol--inositol 3-phosphatidyltransferase: VOLCADRAFT_127375.
  1-Phosphatidyl-D-myo-inositol => 1-Phosphatidyl-1D-myo-inositol 3-phosphate. ATP + 1-Phosphatidyl-D-myo-inositol <=> ADP + 1-Phosphatidyl-1D-myo-inositol 3-phosphate (R03362, EC 2.7.1.137). Catalysed by phosphatidylinositol 3-kinase: VOLCADRAFT_40672.
  1-Phosphatidyl-D-myo-inositol 4,5-bisphosphate => 1-Phosphatidyl-1D-myo-inositol 4-phosphate. 1-Phosphatidyl-D-myo-inositol 4,5-bisphosphate + H2O <=> 1-Phosphatidyl-1D-myo-inositol 4-phosphate + Orthophosphate (R04404, EC 3.1.3.36). Catalysed by inositol polyphosphate 5-phosphatase INPP5B/F: VOLCADRAFT_121655.
  1-Phosphatidyl-1D-myo-inositol 3-phosphate => 1-Phosphatidyl-1D-myo-inositol 3,5-bisphosphate. ATP + 1-Phosphatidyl-1D-myo-inositol 3-phosphate <=> ADP + 1-Phosphatidyl-1D-myo-inositol 3,5-bisphosphate (R05802, EC 2.7.1.150). Catalysed by 1-phosphatidylinositol-3-phosphate 5-kinase: VOLCADRAFT_88405.
  Phosphatidylinositol-3,4,5-trisphosphate => 1-Phosphatidyl-1D-myo-inositol 3,4-bisphosphate. Phosphatidylinositol-3,4,5-trisphosphate + H2O <=> 1-Phosphatidyl-1D-myo-inositol 3,4-bisphosphate + Orthophosphate (R09827, EC 3.1.3.36). Catalysed by inositol polyphosphate 5-phosphatase INPP5B/F: VOLCADRAFT_121655.
  1-Phosphatidyl-1D-myo-inositol 3,5-bisphosphate => 1-Phosphatidyl-1D-myo-inositol 3-phosphate. 1-Phosphatidyl-1D-myo-inositol 3,5-bisphosphate + H2O <=> 1-Phosphatidyl-1D-myo-inositol 3-phosphate + Orthophosphate (R12124, EC 3.1.3.-). Catalysed by phosphatidylinositol 3,5-bisphosphate 5-phosphatase: VOLCADRAFT_104882.
  1-Phosphatidyl-1D-myo-inositol 4-phosphate => 1-Phosphatidyl-D-myo-inositol. 1-Phosphatidyl-1D-myo-inositol 4-phosphate + H2O <=> 1-Phosphatidyl-D-myo-inositol + Orthophosphate (R11680, EC 3.1.3.-). Catalysed by phosphatidylinositol 4-phosphatase: VOLCADRAFT_95601.
  1D-myo-Inositol 1,4-bisphosphate => myo-Inositol 4-phosphate. 1D-myo-Inositol 1,4-bisphosphate + H2O <=> myo-Inositol 4-phosphate + Orthophosphate (R03393, EC 3.1.3.57). Catalysed by 3'(2'), 5'-bisphosphate nucleotidase / inositol polyphosphate 1-phosphatase: VOLCADRAFT_65837.
  myo-Inositol 4-phosphate => myo-Inositol. myo-Inositol 4-phosphate + H2O <=> myo-Inositol + Orthophosphate (R01186, EC 3.1.3.25). Catalysed by inositol-phosphate phosphatase / L-galactose 1-phosphate phosphatase: VOLCADRAFT_78931.
  D-myo-Inositol 1,4,5-trisphosphate => 1D-myo-Inositol 1,4,5,6-tetrakisphosphate. ATP + D-myo-Inositol 1,4,5-trisphosphate <=> ADP + 1D-myo-Inositol 1,4,5,6-tetrakisphosphate (R05800, EC 2.7.1.151). Catalysed by inositol-polyphosphate multikinase: VOLCADRAFT_96388.
  1D-myo-Inositol 1,4,5,6-tetrakisphosphate => 1D-myo-Inositol 1,3,4,5,6-pentakisphosphate. ATP + 1D-myo-Inositol 1,4,5,6-tetrakisphosphate <=> ADP + 1D-myo-Inositol 1,3,4,5,6-pentakisphosphate (R05801, EC 2.7.1.151). Catalysed by inositol-polyphosphate multikinase: VOLCADRAFT_96388.
  1D-myo-Inositol 1,3,4,5-tetrakisphosphate => D-myo-Inositol 1,4,5-trisphosphate. 1D-myo-Inositol 1,3,4,5-tetrakisphosphate + H2O <=> D-myo-Inositol 1,4,5-trisphosphate + Orthophosphate (R03434, EC 3.1.3.62). Catalysed by multiple inositol-polyphosphate phosphatase / 2,3-bisphosphoglycerate 3-phosphatase: VOLCADRAFT_104207.
  1D-myo-Inositol 1,3,4-trisphosphate => 1D-myo-Inositol 1,3,4,5-tetrakisphosphate. ATP + 1D-myo-Inositol 1,3,4-trisphosphate <=> ADP + 1D-myo-Inositol 1,3,4,5-tetrakisphosphate (R03428, EC 2.7.1.159). Catalysed by inositol-1,3,4-trisphosphate 5/6-kinase / inositol-tetrakisphosphate 1-kinase: VOLCADRAFT_97715.
  Phytic acid => 1-Diphosinositol pentakisphosphate. ATP + Phytic acid <=> ADP + 1-Diphosinositol pentakisphosphate (R05799, EC 2.7.4.24). Catalysed by inositol-hexakisphosphate/diphosphoinositol-pentakisphosphate 1-kinase: VOLCADRAFT_103901, VOLCADRAFT_56293.
  5-PP-InsP5 => 1D-myo-Inositol 1,5-bis(diphosphate) 2,3,4,6-tetrakisphosphate. ATP + 5-PP-InsP5 <=> ADP + 1D-myo-Inositol 1,5-bis(diphosphate) 2,3,4,6-tetrakisphosphate (R08964, EC 2.7.4.24). Catalysed by inositol-hexakisphosphate/diphosphoinositol-pentakisphosphate 1-kinase: VOLCADRAFT_103901, VOLCADRAFT_56293.
  1D-myo-Inositol 3,4,5,6-tetrakisphosphate <=> 1D-myo-Inositol 1,3,4,5,6-pentakisphosphate. ATP + 1D-myo-Inositol 3,4,5,6-tetrakisphosphate <=> ADP + 1D-myo-Inositol 1,3,4,5,6-pentakisphosphate (R03479, EC 2.7.1.134). Catalysed by inositol-1,3,4-trisphosphate 5/6-kinase / inositol-tetrakisphosphate 1-kinase: VOLCADRAFT_97715.
  D-Glucose 6-phosphate <=> 1D-myo-Inositol 3-phosphate (R07324, EC 5.5.1.4). Catalysed by myo-inositol-1-phosphate synthase: VOLCADRAFT_103123.
